Aminoacyl-tRNA synthetases in Prauserella marina DSM 45268

Genome GCF_002240355.1 (Actinomycetota); 21 of 26 orthologous groups present.

- AlaS, Alanyl-tRNA synthetase (COG0013; EC 6.1.1.7): BAY61_RS20305 (WP_091808018.1, 886 aa)
- ArgS, Arginyl-tRNA synthetase (COG0018; EC 6.1.1.19): BAY61_RS25740 (WP_091806774.1, 551 aa)
- AspS, Aspartyl-tRNA synthetase (COG0173; EC 6.1.1.12): BAY61_RS20350 (WP_091809928.1, 611 aa)
- CysS, Cysteinyl-tRNA synthetase (COG0215; EC 6.1.1.16): BAY61_RS17115 (WP_091805083.1, 412 aa), BAY61_RS17730 (WP_091808674.1, 381 aa), BAY61_RS28895 (WP_091803052.1, 460 aa)
- GatA, Asp-tRNAAsn/Glu-tRNAGln amidotransferase A subunit or related amidase (COG0154; EC 6.3.5.7): BAY61_RS01660 (WP_091801611.1, 457 aa), BAY61_RS06315 (WP_091799677.1, 501 aa), BAY61_RS10655 (WP_091795770.1, 449 aa), BAY61_RS14330 (WP_091798189.1, 424 aa), BAY61_RS15625 (WP_091804419.1, 471 aa), BAY61_RS25870 (WP_091806718.1, 469 aa)
- GatB, Asp-tRNAAsn/Glu-tRNAGln amidotransferase B subunit (COG0064): BAY61_RS06320 (WP_091799680.1, 502 aa)
- GatC, Asp-tRNAAsn/Glu-tRNAGln amidotransferase C subunit (COG0721): BAY61_RS06310 (WP_091799675.1, 99 aa)
- GRS1, Glycyl-tRNA synthetase (COG0423; EC 6.1.1.14): BAY61_RS09645 (WP_091795289.1, 462 aa)
- HisS, Histidyl-tRNA synthetase (COG0124; EC 6.1.1.21): BAY61_RS03600 (WP_091810555.1, 430 aa)
- IleS, Isoleucyl-tRNA synthetase (COG0060; EC 6.1.1.5): BAY61_RS23405 (WP_091807808.1, 1058 aa)
- LeuS, Leucyl-tRNA synthetase (COG0495; EC 6.1.1.4): BAY61_RS31790 (WP_091806294.1, 952 aa)
- LysU, Lysyl-tRNA synthetase (class II) (COG1190; EC 6.1.1.6): BAY61_RS29070 (WP_091802972.1, 501 aa)
- MetG, Methionyl-tRNA synthetase (COG0143; EC 6.1.1.10): BAY61_RS27230 (WP_091809069.1, 598 aa)
- PheS, Phenylalanyl-tRNA synthetase alpha subunit (COG0016; EC 6.1.1.20): BAY61_RS21455 (WP_091809865.1, 358 aa)
- PheT, Phenylalanyl-tRNA synthetase beta subunit (COG0072; EC 6.1.1.20): BAY61_RS21450 (WP_091809866.1, 868 aa)
- ProS, Prolyl-tRNA synthetase (COG0442; EC 6.1.1.15): BAY61_RS07285 (WP_091800167.1, 582 aa)
- SerS, Seryl-tRNA synthetase (COG0172; EC 6.1.1.11): BAY61_RS00785 (WP_091801195.1, 422 aa)
- TrpS, Tryptophanyl-tRNA synthetase (COG0180; EC 6.1.1.2): BAY61_RS26035 (WP_091809416.1, 348 aa), BAY61_RS27305 (WP_091809435.1, 342 aa)
- TyrS, Tyrosyl-tRNA synthetase (COG0162; EC 6.1.1.1): BAY61_RS21395 (WP_091809884.1, 424 aa)
- ThrS, Threonyl-tRNA synthetase (COG0441; EC 6.1.1.3): BAY61_RS20565 (WP_091809990.1, 699 aa)
- ValS, Valyl-tRNA synthetase (COG0525; EC 6.1.1.9): BAY61_RS08820 (WP_091794867.1, 877 aa)
Not found in this genome: AsnS (COG0017), GlyS (COG0751), GlyQ (COG0752), LysS (COG1384), SepRS (COG2024)
